Organism: Setaria italica
Source: MapMan bin assignment (PLAZA 5.0)

Genes assigned to this bin (1):
- Seita.3G024800

MapMan bin: Protein biosynthesis > mRNA quality control > NGD No-Go Decay > DOM34-HBS1 aberrant mRNA detection complex > component DOM34/LML1
Identifier: 17.3.3.1.1
Parent bin: Protein biosynthesis > mRNA quality control > NGD No-Go Decay > DOM34-HBS1 aberrant mRNA detection complex
